# Cellular respiration > oxidative phosphorylation > ATP synthase complex > peripheral MF1 subcomplex > subunit delta/OSCP

Organism: Trifolium pratense
Source: MapMan bin assignment (PLAZA 5.0)

Genes assigned to this bin (1):
- TPR.G12160

Identifier: 2.4.6.2.4
Parent bin: Cellular respiration > oxidative phosphorylation > ATP synthase complex > peripheral MF1 subcomplex
